Pathway: Fluorobenzoate degradation - Mycolicibacterium fortuitum
KEGG pathway mft00364
Organism: Mycolicibacterium fortuitum (Prokaryotes > Bacteria > Actinomycetota > Mycolicibacterium)
Derived from the reference map by orthology, which does not show that the pathway is active here.
Class: Metabolism > Xenobiotics biodegradation and metabolism

Reactions
- 5-Fluoromuconolactone => 2-Maleylacetate. 5-Fluoromuconolactone + H2O <=> 2-Maleylacetate + Hydrofluoric acid (R08120, EC 3.1.1.45). Catalysed by carboxymethylenebutenolidase: XA26_24250.
- 4-Fluoromuconolactone => 2-Maleylacetate. 4-Fluoromuconolactone + H2O <=> 2-Maleylacetate + Hydrofluoric acid (R08121, EC 3.1.1.45). Catalysed by carboxymethylenebutenolidase: XA26_24250.
